EMBL GEMs Methylobacillus rhizosphaerae Ca 68: Glycine and Serine Metabolism
Organism: Methylobacillus rhizosphaerae Ca 68
7 reactions and 7 genes.
The model file names no subsystems; reactions are grouped by the subsystem or pathway that their identifiers have in BiGG, VMH, KEGG or MetaCyc, so a group may be only a fragment of its pathway.

1. Glycerate kinase, EC 2.7.1.31
   ATP + (R)-Glycerate -> D-Glycerate 2-phosphate + ADP + H+  (cytosol)

2. Phosphoglycerate dehydrogenase, EC 1.1.1.95
   3-Phospho-D-glycerate + NAD+ -> 3-Phosphohydroxypyruvate + H+ + NADH  (cytosol)
   Genes: WP_089375944.1

3. Phosphoserine transaminase, EC 2.6.1.52
   3-Phosphohydroxypyruvate + L-Glutamate -> 2-Oxoglutarate + O-Phospho-L-serine  (cytosol)
   Genes: WP_089374762.1

4. Phosphoserine phosphatase (L-serine), EC 3.1.3.3
   H2O + O-Phospho-L-serine -> Phosphate + L-Serine  (cytosol)
   Genes: WP_089375645.1 or WP_089376130.1

5. Glycine hydroxymethyltransferase, reversible, EC 2.1.2.1
   L-Serine + 5,6,7,8-Tetrahydrofolate <-> Glycine + H2O + 5,10-Methylenetetrahydrofolate  (cytosol)
   Genes: WP_089376108.1

6. Glycine C-acetyltransferase, EC 2.3.1.37
   Acetyl-CoA + Glycine <-> L-2-Amino-3-oxobutanoate + CoA  (cytosol)
   Genes: WP_089374615.1

7. L-serine deaminase, EC 4.3.1.19
   L-Serine -> Ammonium + Pyruvate  (cytosol)
   Genes: WP_089374242.1

Genes: WP_089376108.1, WP_089374615.1, WP_089375944.1, WP_089374762.1, WP_089375645.1, WP_089376130.1, WP_089374242.1